N-acetylneuraminate degradation in Kineothrix alysoides

Class: Amino-sugar metabolism. Proteins placed by automatic annotation (unreviewed entries).

Sub-pathway: D-fructose 6-phosphate from N-acetylneuraminate
Step 5 of 5: glucosamine-6-phosphate deaminase (EC 3.5.99.6). Genes: nagB (EDD76_11443, A0A4R1QRN9)
  alpha-D-glucosamine 6-phosphate + H2O = beta-D-fructose 6-phosphate + NH4(+) [RHEA:12172]
